L-serine biosynthesis in Peptoclostridium acidaminophilum DSM 3953

Class: Amino-acid biosynthesis. Proteins placed by automatic annotation (unreviewed entries).

Sub-pathway: L-serine from 3-phospho-D-glycerate
Step 1 of 3: phosphoglycerate dehydrogenase (EC 1.1.1.95); 2-oxoglutarate reductase (EC 1.1.1.399). Genes: serA (EAL2_c09940, W8TEP7)
  (2R)-3-phosphoglycerate + NAD(+) = 3-phosphooxypyruvate + NADH + H(+) [RHEA:12641]
  (R)-2-hydroxyglutarate + NAD(+) = 2-oxoglutarate + NADH + H(+) [RHEA:49612]
